A KEGG organism pathway
Organism: Brachybacterium kimchii (Prokaryotes > Bacteria > Actinomycetota > Brachybacterium)
Projected from a reference pathway through KEGG orthologs, so not all of it need apply to this organism.

Reactions
  Dolichyl phosphate D-mannose + [Protein]-L-serine => (Man)1 (Ser/Thr)1. Dolichyl phosphate D-mannose + [Protein]-L-serine <=> Dolichyl phosphate + G13027 (R07620, EC 2.4.1.109). Catalysed by dolichyl-phosphate-mannose-protein mannosyltransferase: M4486_07065.

The pathway described above: Mannose type O-glycan biosynthesis - Brachybacterium kimchii
KEGG pathway bki00515
Class: Metabolism > Glycan biosynthesis and metabolism

Biosynthesis of mammalian O-mannosyl glycans is initiated by the transfer of mannose from mannose-P-Dol to serine or threonine residue, followed by extensions with N-acetylglucosamine (GlcNAc) and galactose (Gal) to generate core M1, M2 and M3 glycans. Core M1 and M2 glycans can then be further attached by fucose residues, sialic acid terminals and sulfatded glucuroinc acid terminals. Core M3 glycan is involved in the synthesis of alpha-dystroglycan, a heavily glycosylated protein found in muscle and brain tissues. Core M3 glycan contains a tandem repeat of ribitol 5-phosphate (Rbo5P) and -alpha3-GlcA-beta3-Xyl- repeating structures. Defects of genes encoding core glycans and modified core M3 glycans are associated with various congenital diseases, such as muscular dystrophies caused by reduced O-mannosylation of alpha-dystroglycan in skeletal muscles.
